# WFDC10A
Organism: Homo sapiens
Evidence: text mining, prediction, high-throughput screens or automatic expansion of pathway diagrams; not curated as such by hand
Identifier: Q9H1F0
Protein name: WAP four-disulfide core domain protein 10A

Text-mined or predicted regulation:
1. Transcription factors without a cited paper, each regulates transcription of WFDC10A: CTCF [ENCODE-proximal, PAZAR, DoRothEA confidence D]; MITF [PAZAR, DoRothEA confidence D]

Intercellular roles and location: ecm, secreted, secreted peptidase inhibitor